Molybdopterin biosynthesis in Rhizoctonia solani 123E

Class: Cofactor biosynthesis. Proteins placed by automatic annotation (unreviewed entries).

Member: cyclic pyranopterin monophosphate synthase (EC 4.6.1.17); GTP 3',8-cyclase (EC 4.1.99.22). Genes: V565_096410 (A0A074RRE4)
  (8S)-3',8-cyclo-7,8-dihydroguanosine 5'-triphosphate = cyclic pyranopterin phosphate + diphosphate [RHEA:49580]
  GTP + AH2 + S-adenosyl-L-methionine = (8S)-3',8-cyclo-7,8-dihydroguanosine 5'-triphosphate + 5'-deoxyadenosine + L-methionine + A + H(+) [RHEA:49576]
